A KEGG organism pathway
Organism: Brucella ceti TE28753-12 (Prokaryotes > Bacteria > Alphaproteobacteria > Brucella)
The steps and any description are KEGG's general ones. This genome's genes are matched to them by orthology.
Only part of this genome's gene assignments is listed here.

Genes:
  V568_100872: DNA-directed RNA polymerase subunit alpha [K03040; EC 2.7.7.6]
  V568_100837: DNA-directed RNA polymerase subunit beta' [K03046; EC 2.7.7.6]
  V568_101479: DNA-directed RNA polymerase subunit omega [K03060; EC 2.7.7.6]

The pathway described above: RNA polymerase - Brucella ceti TE28753-12
KEGG pathway bcee03020
Class: Genetic Information Processing > Transcription
